D-ribose degradation in Echinococcus granulosus

Class: Carbohydrate metabolism. Proteins placed by automatic annotation (unreviewed entries).

Sub-pathway: D-ribose 5-phosphate from beta-D-ribopyranose
Step 2 of 2: ribokinase (EC 2.7.1.15). Genes: EGR_01563 (U6IYJ4)
  D-ribose + ATP = D-ribose 5-phosphate + ADP + H(+) [RHEA:13697]
